Organism: Thermocatellispora tengchongensis. Proteins placed by automatic annotation (unreviewed entries).

Sub-pathway: GMP from XMP (L-Gln route)
Step 1 of 1: GMP synthase (glutamine-hydrolyzing) (EC 6.3.5.2). Genes: guaA (HNP84_009115, A0A840PJR5)
  XMP + L-glutamine + ATP + H2O = GMP + L-glutamate + AMP + diphosphate + 2 H(+) [RHEA:11680]

Pathway: GMP biosynthesis (purine metabolism) in Thermocatellispora tengchongensis.
